Lipoprotein biosynthesis (diacylglyceryl transfer) in Candidatus Glomeribacter gigasporarum BEG34

Class: Protein modification. Proteins placed by automatic annotation (unreviewed entries).

Member: phosphatidylglycerol--prolipoprotein diacylglyceryl transferase (EC 2.5.1.145). Genes: lgt (CAGGBEG34_270072, G2JA57)
  L-cysteinyl-[prolipoprotein] + a 1,2-diacyl-sn-glycero-3-phospho-(1'-sn-glycerol) = an S-1,2-diacyl-sn-glyceryl-L-cysteinyl-[prolipoprotein] + sn-glycerol 1-phosphate + H(+) [RHEA:56712]
